A0A8I6ARW8
Organism: Rattus norvegicus (translated from human by orthology)
Identifier: A0A8I6ARW8

Regulation collected from pathway and interaction resources:
- E2f4 regulates transcription of A0A8I6ARW8 [HTRIdb; PMID 17531812]